Multi-process regulation > pyrophosphate homeostasis
Brachypodium distachyon, MapMan bin assignment (PLAZA 5.0)

Identifier: 27.6
Parent bin: Multi-process regulation
Child terms with annotated genes: Multi-process regulation > pyrophosphate homeostasis > cytosolic pyrophosphatase (6); Multi-process regulation > pyrophosphate homeostasis > plastidial pyrophosphatase (1); Multi-process regulation > pyrophosphate homeostasis > proton-translocating pyrophosphatase (VHP1) (4)

Multi-process regulation > pyrophosphate homeostasis > cytosolic pyrophosphatase (6):
LOC100821009, LOC100821202, LOC100825313, LOC100835404, LOC100837956, LOC100842635

Multi-process regulation > pyrophosphate homeostasis > plastidial pyrophosphatase (1):
LOC100829807

Multi-process regulation > pyrophosphate homeostasis > proton-translocating pyrophosphatase (VHP1) (4):
LOC100827063 LOC100832532 LOC100833667 LOC100836640
